Polypeptide chain elongation in Leptospira alstonii serovar Pingchang str. 80-412

Class: Protein biosynthesis. Proteins placed by automatic annotation (unreviewed entries).

Other members. Genes: efp (LEP1GSC193_1638, T0H4L9)
